(R)-pantothenate biosynthesis in Rugamonas rivuli

Class: Cofactor biosynthesis. Proteins placed by automatic annotation (unreviewed entries).

Sub-pathway: (R)-pantoate from 3-methyl-2-oxobutanoate
Step 1 of 2: 3-methyl-2-oxobutanoate hydroxymethyltransferase (EC 2.1.2.11). Genes: panB (GEV01_26555, A0A843SQD6)
  (6R)-5,10-methylene-5,6,7,8-tetrahydrofolate + 3-methyl-2-oxobutanoate + H2O = 2-dehydropantoate + (6S)-5,6,7,8-tetrahydrofolate [RHEA:11824]
Step 2 of 2: 2-dehydropantoate 2-reductase (EC 1.1.1.169). Genes: GEV01_01625 (A0A843SCB5)
  (R)-pantoate + NADP(+) = 2-dehydropantoate + NADPH + H(+) [RHEA:16233]

Sub-pathway: beta-alanine from L-aspartate
Step 1 of 1: aspartate 1-decarboxylase (EC 4.1.1.11). Genes: panD (GEV01_23190, A0A843SKE5)
  L-aspartate + H(+) = beta-alanine + CO2 [RHEA:19497]

Sub-pathway: (R)-pantothenate from (R)-pantoate and beta-alanine
Step 1 of 1: pantoate--beta-alanine ligase (AMP-forming) (EC 6.3.2.1). Genes: panC (GEV01_08660, A0A843SGN6)
  (R)-pantoate + beta-alanine + ATP = (R)-pantothenate + AMP + diphosphate + H(+) [RHEA:10912]
